Nucleotide excision repair - Segatella hominis
KEGG pathway shoi03420
Organism: Segatella hominis (Prokaryotes > Bacteria > Bacteroidota > Segatella)
Derived from the reference map by orthology, which does not show that the pathway is active here.
Only part of this genome's gene assignments is listed here.
Class: Genetic Information Processing > Replication and repair

Nucleotide excision repair (NER) is a mechanism to recognize and repair bulky DNA damage caused by compounds, environmental carcinogens, and exposure to UV-light. In humans hereditary defects in the NER pathway are linked to at least three diseases: xeroderma pigmentosum (XP), Cockayne syndrome (CS), and trichothiodystrophy (TTD). The repair of damaged DNA involves at least 30 polypeptides within two different sub-pathways of NER known as transcription-coupled repair (TCR-NER) and global genome repair (GGR-NER). TCR refers to the expedited repair of lesions located in the actively transcribed strand of genes by RNA polymerase II (RNAP II). In GGR-NER the first step of damage recognition involves XPC-hHR23B complex together with XPE complex (in prokaryotes, uvrAB complex). The following steps of GGR-NER and TCR-NER are similar.

Genes:
* ligA (KUA50_004570): DNA ligase (NAD+) [K01972; EC 6.5.1.2]
* polA (KUA50_012180): DNA polymerase I [K02335; EC 2.7.7.7]
* uvrA (KUA50_003125): excinuclease ABC subunit A [K03701]
* uvrA (KUA50_006495): excinuclease ABC subunit A [K03701]
* uvrB (KUA50_003870): excinuclease ABC subunit B [K03702]
* uvrC (KUA50_012210): excinuclease ABC subunit C [K03703]
* mfd (KUA50_007255): transcription-repair coupling factor (superfamily II helicase) [K03723; EC 5.6.2.4]
